Organism: Roseicyclus persicicus. Proteins placed by automatic annotation (unreviewed entries).

Sub-pathway: L-threonine from L-aspartate
Step 1 of 5: aspartate kinase (EC 2.7.2.4). Genes: HCU73_03505 (A0A7X6GWG8)
  L-aspartate + ATP = 4-phospho-L-aspartate + ADP [RHEA:23776]
Step 2 of 5: aspartate-semialdehyde dehydrogenase (EC 1.2.1.11). Genes: asd (HCU73_10355, A0A7X6H1A7)
  L-aspartate 4-semialdehyde + phosphate + NADP(+) = 4-phospho-L-aspartate + NADPH + H(+) [RHEA:24284]
Step 5 of 5: threonine synthase (EC 4.2.3.1). Genes: HCU73_03715 (A0A7X6GWG9)
  O-phospho-L-homoserine + H2O = L-threonine + phosphate [RHEA:10840]

Not placed at a step:
Other members. Genes: HCU73_08150 (A0A7X6GZQ9)

Pathway: L-threonine biosynthesis (amino-acid biosynthesis) in Roseicyclus persicicus.
